Organism: Plasmodium vivax Sal-1. Proteins placed by automatic annotation (unreviewed entries).

Other members. Genes: PVX_113770 (A5K1W6), PVX_092520 (A5K541)

Pathway: 5-methoxycarbonylmethyl-2-thiouridine-tRNA biosynthesis (trna modification) in Plasmodium vivax Sal-1.
